# Motor proteins - Rhipicephalus sanguineus (brown dog tick)
KEGG pathway rsan04814
Organism: Rhipicephalus sanguineus (brown dog tick) (Eukaryotes > Animals > other Arthropods > Chelicerates)
Derived from the reference map by orthology, which does not show that the pathway is active here.
Class: Cellular Processes > Cell motility

## Genes
  Dhc64C (119374773): LOW QUALITY PROTEIN: dynein heavy chain, cytoplasmic-like [K10413]
  btv (119381544): cytoplasmic dynein 2 heavy chain 1 [K10414]
  119376726: LOW QUALITY PROTEIN: cytoplasmic dynein 1 intermediate chain 2-like [K10415]
  119393224: cytoplasmic dynein 1 intermediate chain 2 isoform X1 [K10415]
  Dlic (119400135): cytoplasmic dynein 1 light intermediate chain 2 [K10416]
  119373672: cytoplasmic dynein 2 light intermediate chain 1 [K10417]
  119387752: dynein light chain LC6, flagellar outer arm-like [K10418]
  119390197: dynein light chain 1, cytoplasmic [K10418]
  119398015: dynein light chain 1, cytoplasmic [K10418]
  119374225: dynein light chain roadblock-type 1 [K10419]
  119379098: uncharacterized protein LOC119379098 [K10419]
  119386859: dynein light chain roadblock-type 2 [K10419]
  Dlc90F (119396656): dynein light chain Tctex-type 1 isoform X1 [K10420]
  DCTN1-p150 (119379050): dynactin subunit 1 [K04648]
  DCTN2-p50 (119387906): dynactin subunit 2-A [K10424]
  119388386: dynactin subunit 3 [K10425]
  DCTN4-p62 (119395700): dynactin subunit 4 [K10426]
  DCTN5-p25 (119400293): dynactin subunit 5 [K10427]
  DCTN6-p27 (119393462): dynactin subunit 6 [K10428]
  Arp1 (119379254): beta-centractin isoform X1 [K16575]
  Arp10 (119374558): actin-related protein 10 [K16576]
  cpa (119407159): F-actin-capping protein subunit alpha [K10364]
  cpb (119389926): F-actin-capping protein subunit beta [K10365]
  119390363: BICD family-like cargo adapter 1 [K16756]
  119404834: protein Hook homolog 3 isoform X1 [K16536]
  119389589: tubulin alpha-1C chain [K07374]
  119398567: tubulin alpha-1C chain [K07374]
  119402592: tubulin alpha chain [K07374]
  119405468: tubulin alpha-1C chain [K07374]
  119375769: tubulin beta chain isoform X1 [K07375]
  119375795: tubulin beta chain [K07375]
  119386903: tubulin beta chain-like [K07375]
  119402056: tubulin beta chain [K07375]
  119386942: tubulin gamma-1 chain [K10389]
  119389484: tubulin delta chain [K10390]
  119383422: tubulin epsilon chain [K10391]
  Khc (119386981): kinesin heavy chain [K10396; EC 5.6.1.3]
  Klc (119374487): kinesin light chain [K10407]
  Klp64D (119382824): kinesin-like protein KIF3A [K10394]
  Klp68D (119405190): kinesin-like protein KIF3B isoform X1 [K20196]
  Kap3 (119406907): kinesin-associated protein 3 [K25388]
  119404325: osmotic avoidance abnormal protein 3 [K20198]
  unc-104 (119389973): kinesin-like protein unc-104 isoform X1 [K10392]
  Khc-73 (119374112): kinesin-like protein KIF13B isoform X2 [K17914]
  Klp98A (119401391): kinesin-like protein KIF16B isoform X1 [K17916]
  Klp3A (119389633): chromosome-associated kinesin KIF4 [K10395]
  Klp31E (119404528): kinesin-like protein KIF21A isoform X1 [K24185]
  Klp61F (119396873): kinesin-like protein KIF11 [K10398]
  119394333: kinesin-like protein KIF23 [K17387]
  119394996: kinesin-like protein KIF23 [K17387]
  119403236: uncharacterized protein LOC119403236 [K10401]
  119400059: kinesin-like protein KIF19 isoform X1 [K26157]
  Klp10A (119404846): kinesin-like protein KIF2A isoform X2 [K10393]
  119395588: kinesin-like protein KIFC1 [K10405; EC 5.6.1.4]
  Myo31DF (119386949): unconventional myosin-Id-like [K10356]
  119387371: unconventional myosin-Ie isoform X1 [K10356]
  Myo61F (119389618): unconventional myosin IC isoform X1 [K10356]
  119393817: unconventional myosin-Ia [K10356]
  119377217: LOW QUALITY PROTEIN: myosin-IIIb-like [K08834; EC 2.7.11.1]
  ninaC (119387256): myosin-IIIb [K08834; EC 2.7.11.1]
  didum (119393765): unconventional myosin-Va isoform X1 [K10357]
  jar (119396998): unconventional myosin-VI isoform X1 [K10358]
  ck (119387061): LOW QUALITY PROTEIN: myosin-VIIa-like [K10359]
  119388065: unconventional myosin-IXa isoform X1 [K10360]
  Myo10A (119400191): LOW QUALITY PROTEIN: unconventional myosin-XV [K10361]
  119390908: unconventional myosin-XVIIIa isoform X1 [K10362]
  Mhc (119399538): myosin heavy chain, muscle-like isoform X1 [K17751]
  zip (119400136): myosin heavy chain, non-muscle isoform X1 [K10352]
  Mlc-c (119394349): myosin-2 essential light chain isoform X3 [K12751]
  119379234: myosin regulatory light polypeptide 9 [K12755]
  119379236: myosin regulatory light chain 12B [K12755]
  sqh (119406864): myosin regulatory light chain sqh [K12757]
  119387909: actin-5C [K05692]
  119400476: actin, clone 403 [K05692]
  TpnT (119383407): troponin T, skeletal muscle isoform X1 [K12046]
  Tm1 (119387740): tropomyosin isoform X1 [K10373]
